L-methionine biosynthesis via salvage pathway in Salipiger aestuarii

Class: Amino-acid biosynthesis. Proteins placed by automatic annotation (unreviewed entries).

Sub-pathway: S-methyl-5-thio-alpha-D-ribose 1-phosphate from S-methyl-5'-thioadenosine (phosphorylase route)
Step 1 of 1: S-methyl-5'-thioadenosine phosphorylase (EC 2.4.2.28). Genes: mtnP (ATI53_100554, A0A327YKP3)
  S-methyl-5'-thioadenosine + phosphate = 5-(methylsulfanyl)-alpha-D-ribose 1-phosphate + adenine [RHEA:11852]
